Thiamine metabolism - Polynucleobacter arcticus
KEGG pathway pard00730
Organism: Polynucleobacter arcticus (Prokaryotes > Bacteria > Betaproteobacteria > Polynucleobacter)
Derived from the reference map by orthology, which does not show that the pathway is active here.
Class: Metabolism > Metabolism of cofactors and vitamins

[Thiamine biosynthesis, prokaryotes, AIR (+ DXP/glycine) => TMP/TPP (module M00895, partly present)]
1. Sulfur-carrier protein => Adenylyl-[sulfur-carrier protein]. Reaction R07459. No gene is listed for this step.
2. Adenylyl-[sulfur-carrier protein] => Thiocarboxy-[sulfur-carrier protein]. Reaction R07461. No gene is listed for this step.
3. New starting compound: Glycine => Iminoglycine. Glycine + Oxygen <=> Iminoglycine + Hydrogen peroxide (R07463, EC 1.4.3.19). Catalysed by glycine oxidase: DN92_05815.
4. 1-Deoxy-D-xylulose 5-phosphate + Iminoglycine + Thiocarboxy-[sulfur-carrier protein] => 2-[(2R,5Z)-2-Carboxy-4-methylthiazol-5(2H)-ylidene]ethyl phosphate. 1-Deoxy-D-xylulose 5-phosphate + Iminoglycine + Thiocarboxy-[sulfur-carrier protein] <=> 2-[(2R,5Z)-2-Carboxy-4-methylthiazol-5(2H)-ylidene]ethyl phosphate + Sulfur-carrier protein + 2 H2O (R10247, EC 2.8.1.10). Catalysed by thiazole synthase: DN92_05825.
5. 2-[(2R,5Z)-2-Carboxy-4-methylthiazol-5(2H)-ylidene]ethyl phosphate => 2-(2-Carboxy-4-methylthiazol-5-yl)ethyl phosphate. Reaction R09977. No gene is listed for this step.
6. New starting compound: Aminoimidazole ribotide => 4-Amino-2-methyl-5-(phosphooxymethyl)pyrimidine. Aminoimidazole ribotide + S-Adenosyl-L-methionine <=> 4-Amino-2-methyl-5-(phosphooxymethyl)pyrimidine + 5'-Deoxyadenosine + L-Methionine + Formate + CO (R03472, EC 4.1.99.17). Catalysed by phosphomethylpyrimidine synthase: DN92_05810.
7. 4-Amino-2-methyl-5-(phosphooxymethyl)pyrimidine => 4-Amino-5-hydroxymethyl-2-methylpyrimidine diphosphate. ATP + 4-Amino-2-methyl-5-(phosphooxymethyl)pyrimidine <=> ADP + 4-Amino-5-hydroxymethyl-2-methylpyrimidine diphosphate (R04509, EC 2.7.4.7). Catalysed by hydroxymethylpyrimidine/phosphomethylpyrimidine kinase: thiD (DN92_05835).
8. 4-Amino-5-hydroxymethyl-2-methylpyrimidine diphosphate + 2-(2-Carboxy-4-methylthiazol-5-yl)ethyl phosphate => Thiamin monophosphate. 4-Amino-5-hydroxymethyl-2-methylpyrimidine diphosphate + 2-(2-Carboxy-4-methylthiazol-5-yl)ethyl phosphate <=> Thiamin monophosphate + Diphosphate + CO2 (R10712, EC 2.5.1.3). Catalysed by thiamine-phosphate pyrophosphorylase: DN92_05830.
9. Thiamin monophosphate => Thiamin diphosphate. ATP + Thiamin monophosphate <=> ADP + Thiamin diphosphate (R00617, EC 2.7.4.16). Catalysed by thiamine-monophosphate kinase: thiL (DN92_01135).

[Thiamine salvage pathway, HMP/HET => TMP (module M00899, partly present)]
1. 5-(2-Hydroxyethyl)-4-methylthiazole => 4-Methyl-5-(2-phosphooxyethyl)thiazole. Reaction R04448. No gene is listed for this step.
2. New starting compound: 4-Amino-5-hydroxymethyl-2-methylpyrimidine => 4-Amino-2-methyl-5-(phosphooxymethyl)pyrimidine. ATP + 4-Amino-5-hydroxymethyl-2-methylpyrimidine <=> ADP + 4-Amino-2-methyl-5-(phosphooxymethyl)pyrimidine (R03471, EC 2.7.1.49). Catalysed by hydroxymethylpyrimidine/phosphomethylpyrimidine kinase: thiD.
3. 4-Amino-2-methyl-5-(phosphooxymethyl)pyrimidine => 4-Amino-5-hydroxymethyl-2-methylpyrimidine diphosphate. Reaction R04509 (thiD), as in step 7 of module M00895.
4. 4-Amino-5-hydroxymethyl-2-methylpyrimidine diphosphate + 4-Methyl-5-(2-phosphooxyethyl)thiazole => Thiamin monophosphate. 4-Amino-5-hydroxymethyl-2-methylpyrimidine diphosphate + 4-Methyl-5-(2-phosphooxyethyl)thiazole <=> Diphosphate + Thiamin monophosphate (R03223, EC 2.5.1.3). Catalysed by thiamine-phosphate pyrophosphorylase: DN92_05830.

[Further reactions]
* Thiamin monophosphate => Thiamine. Thiamin monophosphate + H2O <=> Thiamine + Orthophosphate (R02135, EC 3.1.3.100). Catalysed by ribosome biogenesis GTPase / thiamine phosphate phosphatase: rsgA (DN92_08140).
* Thiamin diphosphate => Thiamin monophosphate. Thiamin diphosphate + H2O <=> Thiamin monophosphate + Orthophosphate (R00615, EC 3.6.1.-). Catalysed by ribosome biogenesis GTPase / thiamine phosphate phosphatase: rsgA.
* Thiamin diphosphate => Thiamin triphosphate. Thiamin diphosphate + ADP <=> Thiamin triphosphate + AMP (R11319, EC 2.7.4.3). Catalysed by adenylate kinase: DN92_01445.
* D-Glyceraldehyde 3-phosphate + Pyruvate => 1-Deoxy-D-xylulose 5-phosphate. Pyruvate + D-Glyceraldehyde 3-phosphate <=> 1-Deoxy-D-xylulose 5-phosphate + CO2 (R05636, EC 2.2.1.7). Catalysed by 1-deoxy-D-xylulose-5-phosphate synthase: DN92_08840.
* [Enzyme]-cysteine + L-Cysteine => [Enzyme]-S-sulfanylcysteine. [Enzyme]-cysteine + L-Cysteine <=> [Enzyme]-S-sulfanylcysteine + L-Alanine (R07460, EC 2.8.1.7). Catalysed by cysteine desulfurase: DN92_07650.
